(R)-pantothenate biosynthesis in Microvirga lupini

Class: Cofactor biosynthesis. Proteins placed by automatic annotation (unreviewed entries).

Sub-pathway: (R)-pantoate from 3-methyl-2-oxobutanoate
Step 2 of 2: 2-dehydropantoate 2-reductase (EC 1.1.1.169). Genes: FHR70_002790 (A0A7W4VMZ4)
  (R)-pantoate + NADP(+) = 2-dehydropantoate + NADPH + H(+) [RHEA:16233]
